RNA biosynthesis > RNA polymerase III-dependent transcription > TFIIIc transcription factor complex
Oryza sativa Japonica Group, MapMan bin assignment (MapMan store resource 541)

Identifier: 15.4.4
Parent bin: RNA biosynthesis > RNA polymerase III-dependent transcription
Child terms with annotated genes: RNA biosynthesis > RNA polymerase III-dependent transcription > TFIIIc transcription factor complex > component TFC1/Tau95 (2); RNA biosynthesis > RNA polymerase III-dependent transcription > TFIIIc transcription factor complex > component TFC2/YY1 (2); RNA biosynthesis > RNA polymerase III-dependent transcription > TFIIIc transcription factor complex > promotor-binding component TFC3 (2); RNA biosynthesis > RNA polymerase III-dependent transcription > TFIIIc transcription factor complex > component TFC4/Tau131 (1); RNA biosynthesis > RNA polymerase III-dependent transcription > TFIIIc transcription factor complex > component TFC7/Tau55 (1)

RNA biosynthesis > RNA polymerase III-dependent transcription > TFIIIc transcription factor complex > component TFC1/Tau95 (2):
LOC_Os01g34430 LOC4323940

RNA biosynthesis > RNA polymerase III-dependent transcription > TFIIIc transcription factor complex > component TFC2/YY1 (2):
- LOC4329635 (zinc finger transcription factor YY1)
- LOC4337562 (zinc finger transcription factor YY1)

RNA biosynthesis > RNA polymerase III-dependent transcription > TFIIIc transcription factor complex > promotor-binding component TFC3 (2):
- LOC9266913 (uncharacterized LOC9266913)
- LOC4330065 (uncharacterized LOC4330065)

RNA biosynthesis > RNA polymerase III-dependent transcription > TFIIIc transcription factor complex > component TFC4/Tau131 (1):
LOC4350254

RNA biosynthesis > RNA polymerase III-dependent transcription > TFIIIc transcription factor complex > component TFC7/Tau55 (1):
LOC4336478
